L-phenylalanine biosynthesis in Cronobacter turicensis z3032

Class: Amino-acid biosynthesis. Proteins placed by automatic annotation (unreviewed entries).

Sub-pathway: phenylpyruvate from prephenate
Step 1 of 1: prephenate dehydratase (EC 4.2.1.51); chorismate mutase (EC 5.4.99.5). Genes: pheA (Ctu_31870, C9XYA5)
  prephenate + H(+) = 3-phenylpyruvate + CO2 + H2O [RHEA:21648]
  chorismate = prephenate [RHEA:13897]
